Myo-inositol biosynthesis in Chinchilla lanigera

Class: Polyol metabolism. Proteins placed by automatic annotation (unreviewed entries).

Sub-pathway: myo-inositol from D-glucose 6-phosphate
Step 1 of 2: inositol-3-phosphate synthase (EC 5.5.1.4). Genes: ISYNA1 (A0A8C2VBA8)
  D-glucose 6-phosphate = 1D-myo-inositol 3-phosphate [RHEA:10716]
Step 2 of 2: inositol-phosphate phosphatase (EC 3.1.3.25). Genes: IMPA2 (A0A8C2YQZ9)
  a myo-inositol phosphate + H2O = myo-inositol + phosphate [RHEA:24056]
Step 2 of 2: inositol-phosphate phosphatase (EC 3.1.3.25); D-galactose 1-phosphate phosphatase (EC 3.1.3.94). Genes: IMPA1 (A0A8C2VE81)
  a myo-inositol phosphate + H2O = myo-inositol + phosphate [RHEA:24056]
  alpha-D-galactose 1-phosphate + H2O = D-galactose + phosphate [RHEA:29315]
  1D-myo-inositol 5-phosphate + H2O = myo-inositol + phosphate [RHEA:44156]
  1D-myo-inositol 2-phosphate + H2O = myo-inositol + phosphate [RHEA:44152]
  adenosine 2'-phosphate + H2O = adenosine + phosphate [RHEA:37343]
  1D-myo-inositol 1-phosphate + H2O = myo-inositol + phosphate [RHEA:27670]
  1D-myo-inositol 3-phosphate + H2O = myo-inositol + phosphate [RHEA:30739]
  1D-myo-inositol 6-phosphate + H2O = myo-inositol + phosphate [RHEA:44160]
  alpha-D-glucose 1-phosphate + H2O = D-glucose + phosphate [RHEA:19933]
  1D-myo-inositol 4-phosphate + H2O = myo-inositol + phosphate [RHEA:30735]
  glycerol 2-phosphate + H2O = glycerol + phosphate [RHEA:13105]
  D-glucose 6-phosphate + H2O = D-glucose + phosphate [RHEA:16689]
  scyllo-inositol 1-phosphate + H2O = scyllo-inositol + phosphate [RHEA:82131]
  beta-D-fructose 1-phosphate + H2O = D-fructose + phosphate [RHEA:35603]
